Organism: Macaca mulatta

Ligands in cell-cell communication lists:
- CNIH2: listed by ConnectomeDB2025; inferred from the human pair; PMID 23522044
- PRRT1: listed by ConnectomeDB2025; inferred from the human pair; PMID 34408636

Receptor: GRIA1